One subsystem of ecMitoYeast_batch (mitoYeast-GEM), a genome-scale metabolic model of Saccharomyces cerevisiae S288C: 71 reactions and 40 genes.

- H2O + trehalose -> pmet_r_0193 in the vacuole. alpha,alpha-trehalase (arm), encoded by ATH1 [YPR026W] or NTH2 [YBR001C].
- 1.6633e-06 holo_prot_P48016 [cytoplasm] + pmet_r_0193 [vacuole] -> 2 D-glucose [vacuole]. alpha,alpha-trehalase (No1), encoded by ATH1 [YPR026W].
- 1.6633e-06 holo_prot_P35172 [cytoplasm] + pmet_r_0193 [vacuole] -> 2 D-glucose [vacuole]. alpha,alpha-trehalase (No2), encoded by NTH2 [YBR001C].
- H2O + maltose -> pmet_r_0198 in the cytoplasm. alpha-glucosidase (arm), encoded by MAL32 [YBR299W] or IMA1 [YGR287C] or MAL12 [YGR292W] or IMA3 [YIL172C] or IMA5 [YJL216C] or IMA4 [YJL221C].
- 2.17354e-07 holo_prot_P38158 + pmet_r_0198 -> 2 D-glucose in the cytoplasm. alpha-glucosidase (No1), encoded by MAL32 [YBR299W].
- ATP + D-glucose -> pmet_r_0534 in the cytoplasm. hexokinase (D-glucose:ATP) (arm), encoded by NGK1 [YLR446W] or GLK1 [YCL040W] or HXK1 [YFR053C] or HXK2 [YGL253W].
- 0.00016633 holo_prot_Q06204 + pmet_r_0534 -> ADP + D-glucose 6-phosphate + H+ in the cytoplasm. hexokinase (D-glucose:ATP) (No1), encoded by NGK1 [YLR446W].
- D-glucose 6-phosphate + UDP-D-glucose -> pmet_r_0195 in the cytoplasm. alpha,alpha-trehalose-phosphate synthase (UDP-forming) (arm), encoded by (TPS1 [YBR126C] and TPS2 [YDR074W] and TSL1 [YML100W]) or (TPS1 [YBR126C] and TPS2 [YDR074W] and TPS3 [YMR261C]).
- 1.7637e-06 holo_prot_P31688 + 1.7637e-06 holo_prot_P38427 + 1.7637e-06 holo_prot_Q00764 + pmet_r_0195 -> alpha,alpha-trehalose 6-phosphate + H+ + UDP in the cytoplasm. alpha,alpha-trehalose-phosphate synthase (UDP-forming) (No1), encoded by TPS1 [YBR126C] and TPS2 [YDR074W] and TSL1 [YML100W].
- alpha,alpha-trehalose 6-phosphate + H2O -> pmet_r_1051 in the cytoplasm. trehalose-phosphatase (arm), encoded by (TPS1 [YBR126C] and TPS2 [YDR074W] and TSL1 [YML100W]) or (TPS1 [YBR126C] and TPS2 [YDR074W] and TPS3 [YMR261C]).
- 1.7637e-06 holo_prot_P31688 + 1.7637e-06 holo_prot_P38427 + 1.7637e-06 holo_prot_Q00764 + pmet_r_1051 -> phosphate + trehalose in the cytoplasm. trehalose-phosphatase (No1), encoded by TPS1 [YBR126C] and TPS2 [YDR074W] and TSL1 [YML100W].
- H2O + trehalose + 0.000289662 holo_prot_P32356 -> 2 D-glucose in the cytoplasm. alpha,alpha-trehalase (No1), encoded by NTH1 [YDR001C].
- 1.7637e-06 holo_prot_P31688 + 1.7637e-06 holo_prot_P38426 + 1.7637e-06 holo_prot_Q00764 + pmet_r_1051 -> phosphate + trehalose in the cytoplasm. trehalose-phosphatase (No2), encoded by TPS1 [YBR126C] and TPS2 [YDR074W] and TPS3 [YMR261C].
- 1.7637e-06 holo_prot_P31688 + 1.7637e-06 holo_prot_P38426 + 1.7637e-06 holo_prot_Q00764 + pmet_r_0195 -> alpha,alpha-trehalose 6-phosphate + H+ + UDP in the cytoplasm. alpha,alpha-trehalose-phosphate synthase (UDP-forming) (No2), encoded by TPS1 [YBR126C] and TPS2 [YDR074W] and TPS3 [YMR261C].
- D-glucose 6-phosphate + 4.0552e-07 holo_prot_P12709 -> D-fructose 6-phosphate in the cytoplasm. glucose-6-phosphate isomerase (No1), encoded by PGI1 [YBR196C].
- D-fructose 6-phosphate + 4.0552e-07 holo_prot_P12709 -> D-glucose 6-phosphate in the cytoplasm. glucose-6-phosphate isomerase (reversible) (No1), encoded by PGI1 [YBR196C].
- D-glucose 6-phosphate -> pmet_r_0888 in the cytoplasm. phosphoglucomutase (arm), encoded by PGM2 [YMR105C] or PGM1 [YKL127W].
- 1.292e-06 holo_prot_P37012 + pmet_r_0888 -> D-glucose 1-phosphate in the cytoplasm. phosphoglucomutase (No1), encoded by PGM2 [YMR105C].
- D-glucose 1-phosphate + H+ + UTP -> pmet_r_1084 in the cytoplasm. UTP-glucose-1-phosphate uridylyltransferase (arm), encoded by YHL012W or UGP1 [YKL035W].
- 2.9728e-06 holo_prot_P38709 + pmet_r_1084 -> diphosphate + UDP-D-glucose in the cytoplasm. UTP-glucose-1-phosphate uridylyltransferase (No1), encoded by YHL012W.
- UDP-D-glucose -> pmet_r_0005 in the cytoplasm. 1,3-beta-glucan synthase (arm), encoded by GSC2 [YGR032W] or FKS3 [YMR306W] or (FKS1 [YLR342W] and ELO2 [YCR034W]).
- 2.0833e-05 holo_prot_P40989 [cytoplasm] + pmet_r_0005 [cytoplasm] -> (1->3)-beta-D-glucan [cell envelope] + H+ [cytoplasm] + UDP [cytoplasm]. 1,3-beta-glucan synthase (No1), encoded by GSC2 [YGR032W].
- 2.0833e-05 holo_prot_Q04952 [cytoplasm] + pmet_r_0005 [cytoplasm] -> (1->3)-beta-D-glucan [cell envelope] + H+ [cytoplasm] + UDP [cytoplasm]. 1,3-beta-glucan synthase (No2), encoded by FKS3 [YMR306W].
- 2.0833e-05 holo_prot_P25358 [cytoplasm] + 2.0833e-05 holo_prot_P38631 [cytoplasm] + pmet_r_0005 [cytoplasm] -> (1->3)-beta-D-glucan [cell envelope] + H+ [cytoplasm] + UDP [cytoplasm]. 1,3-beta-glucan synthase (No3), encoded by FKS1 [YLR342W] and ELO2 [YCR034W].
- H2O + UDP-D-glucose -> pmet_r_0510 in the cytoplasm. glycogen (starch) synthase (arm), encoded by (GSY1 [YFR015C] and GLG2 [YJL137C]) or (GSY1 [YFR015C] and GLG1 [YKR058W]) or (GLG2 [YJL137C] and GSY2 [YLR258W]) or (GLG1 [YKR058W] and GSY2 [YLR258W]).
- 6.1387e-07 holo_prot_P23337 + 6.1387e-07 holo_prot_P47011 + pmet_r_0510 -> glycogen + H+ + UDP in the cytoplasm. glycogen (starch) synthase (No1), encoded by GSY1 [YFR015C] and GLG2 [YJL137C].
- glycogen + H2O + 2.17354e-07 holo_prot_Q06625 -> D-glucose in the cytoplasm. glucan 1,4-alpha-glucosidase (No1), encoded by GDB1 [YPR184W].
- glycogen + phosphate + 5.5006e-06 holo_prot_P06738 -> D-glucose 1-phosphate in the cytoplasm. glycogen phosphorylase (No1), encoded by GPH1 [YPR160W].
- D-glucose 1-phosphate -> pmet_r_0888_REV in the cytoplasm. phosphoglucomutase (reversible) (arm), encoded by PGM2 [YMR105C] or PGM1 [YKL127W].
- 1.292e-06 holo_prot_P37012 + pmet_r_0888_REV -> D-glucose 6-phosphate in the cytoplasm. phosphoglucomutase (reversible) (No1), encoded by PGM2 [YMR105C].
- 1.292e-06 holo_prot_P33401 + pmet_r_0888_REV -> D-glucose 6-phosphate in the cytoplasm. phosphoglucomutase (reversible) (No2), encoded by PGM1 [YKL127W].
- 6.1387e-07 holo_prot_P23337 + 6.1387e-07 holo_prot_P36143 + pmet_r_0510 -> glycogen + H+ + UDP in the cytoplasm. glycogen (starch) synthase (No2), encoded by GSY1 [YFR015C] and GLG1 [YKR058W].
- 6.1387e-07 holo_prot_P27472 + 6.1387e-07 holo_prot_P47011 + pmet_r_0510 -> glycogen + H+ + UDP in the cytoplasm. glycogen (starch) synthase (No3), encoded by GLG2 [YJL137C] and GSY2 [YLR258W].
- 6.1387e-07 holo_prot_P27472 + 6.1387e-07 holo_prot_P36143 + pmet_r_0510 -> glycogen + H+ + UDP in the cytoplasm. glycogen (starch) synthase (No4), encoded by GLG1 [YKR058W] and GSY2 [YLR258W].
- diphosphate + UDP-D-glucose -> pmet_r_1084_REV in the cytoplasm. UTP-glucose-1-phosphate uridylyltransferase (reversible) (arm), encoded by YHL012W or UGP1 [YKL035W].
- 4.3745e-05 holo_prot_P38709 + pmet_r_1084_REV -> D-glucose 1-phosphate + H+ + UTP in the cytoplasm. UTP-glucose-1-phosphate uridylyltransferase (reversible) (No1), encoded by YHL012W.
- 1.0288e-05 holo_prot_P32861 + pmet_r_1084_REV -> D-glucose 1-phosphate + H+ + UTP in the cytoplasm. UTP-glucose-1-phosphate uridylyltransferase (reversible) (No2), encoded by UGP1 [YKL035W].
- 1.0288e-05 holo_prot_P32861 + pmet_r_1084 -> diphosphate + UDP-D-glucose in the cytoplasm. UTP-glucose-1-phosphate uridylyltransferase (No2), encoded by UGP1 [YKL035W].
- 1.292e-06 holo_prot_P33401 + pmet_r_0888 -> D-glucose 1-phosphate in the cytoplasm. phosphoglucomutase (No2), encoded by PGM1 [YKL127W].
- 1.0138e-06 holo_prot_P17709 + pmet_r_0534 -> ADP + D-glucose 6-phosphate + H+ in the cytoplasm. hexokinase (D-glucose:ATP) (No2), encoded by GLK1 [YCL040W].
- 1.0138e-06 holo_prot_P04806 + pmet_r_0534 -> ADP + D-glucose 6-phosphate + H+ in the cytoplasm. hexokinase (D-glucose:ATP) (No3), encoded by HXK1 [YFR053C].
- 2.1924e-06 holo_prot_P04807 + pmet_r_0534 -> ADP + D-glucose 6-phosphate + H+ in the cytoplasm. hexokinase (D-glucose:ATP) (No4), encoded by HXK2 [YGL253W].
- 2.17354e-07 holo_prot_P53051 + pmet_r_0198 -> 2 D-glucose in the cytoplasm. alpha-glucosidase (No2), encoded by IMA1 [YGR287C].
- 2.17354e-07 holo_prot_P53341 + pmet_r_0198 -> 2 D-glucose in the cytoplasm. alpha-glucosidase (No3), encoded by MAL12 [YGR292W].
- 2.17354e-07 holo_prot_P0CW40 + pmet_r_0198 -> 2 D-glucose in the cytoplasm. alpha-glucosidase (No4), encoded by IMA3 [YIL172C].
- 2.17354e-07 holo_prot_P40884 + pmet_r_0198 -> 2 D-glucose in the cytoplasm. alpha-glucosidase (No5), encoded by IMA5 [YJL216C].
- 2.17354e-07 holo_prot_P0CW41 + pmet_r_0198 -> 2 D-glucose in the cytoplasm. alpha-glucosidase (No6), encoded by IMA4 [YJL221C].
- (1->3)-beta-D-glucan + H2O -> pmet_r_0370 in the extracellular. exo-1,3-beta-glucan glucohydrase (arm), encoded by EXG2 [YDR261C] or BGL2 [YGR282C] or EXG1 [YLR300W] or DSE4 [YNR067C] or SPR1 [YOR190W].
- 1.4854e-05 holo_prot_P52911 [cytoplasm] + pmet_r_0370 [extracellular] -> D-glucose [extracellular]. exo-1,3-beta-glucan glucohydrase (No1), encoded by EXG2 [YDR261C].
- 1.4854e-05 holo_prot_P15703 [cytoplasm] + pmet_r_0370 [extracellular] -> D-glucose [extracellular]. exo-1,3-beta-glucan glucohydrase (No2), encoded by BGL2 [YGR282C].
- 1.4854e-05 holo_prot_P23776 [cytoplasm] + pmet_r_0370 [extracellular] -> D-glucose [extracellular]. exo-1,3-beta-glucan glucohydrase (No3), encoded by EXG1 [YLR300W].
- 0.00026042 holo_prot_P53753 [cytoplasm] + pmet_r_0370 [extracellular] -> D-glucose [extracellular]. exo-1,3-beta-glucan glucohydrase (No4), encoded by DSE4 [YNR067C].
- 1.4854e-05 holo_prot_P32603 [cytoplasm] + pmet_r_0370 [extracellular] -> D-glucose [extracellular]. exo-1,3-beta-glucan glucohydrase (No5), encoded by SPR1 [YOR190W].
- glycogen [vacuole] + H2O [vacuole] + 2.17354e-07 holo_prot_P08019 [cytoplasm] -> D-glucose [vacuole]. glucan 1,4-alpha-glucosidase, vacuole (No1), encoded by SGA1 [YIL099W].
- ATP + D-fructose -> pmet_r_0533 in the cytoplasm. hexokinase (D-fructose:ATP) (arm), encoded by NGK1 [YLR446W] or HXK1 [YFR053C] or HXK2 [YGL253W].
- 4.4587e-06 holo_prot_Q06204 + pmet_r_0533 -> ADP + D-fructose 6-phosphate + H+ in the cytoplasm. hexokinase (D-fructose:ATP) (No1), encoded by NGK1 [YLR446W].
- 1.0138e-06 holo_prot_P04806 + pmet_r_0533 -> ADP + D-fructose 6-phosphate + H+ in the cytoplasm. hexokinase (D-fructose:ATP) (No2), encoded by HXK1 [YFR053C].
- 2.1924e-06 holo_prot_P04807 + pmet_r_0533 -> ADP + D-fructose 6-phosphate + H+ in the cytoplasm. hexokinase (D-fructose:ATP) (No3), encoded by HXK2 [YGL253W].
- ATP + D-mannose -> pmet_r_0535 in the cytoplasm. hexokinase (D-mannose:ATP) (arm), encoded by NGK1 [YLR446W] or HXK1 [YFR053C] or HXK2 [YGL253W].
- 4.4587e-06 holo_prot_Q06204 + pmet_r_0535 -> ADP + D-mannose 6-phosphate + H+ in the cytoplasm. hexokinase (D-mannose:ATP) (No1), encoded by NGK1 [YLR446W].
- 1.0138e-06 holo_prot_P04806 + pmet_r_0535 -> ADP + D-mannose 6-phosphate + H+ in the cytoplasm. hexokinase (D-mannose:ATP) (No2), encoded by HXK1 [YFR053C].
- 2.1924e-06 holo_prot_P04807 + pmet_r_0535 -> ADP + D-mannose 6-phosphate + H+ in the cytoplasm. hexokinase (D-mannose:ATP) (No3), encoded by HXK2 [YGL253W].
- H2O [extracellular] + sucrose [extracellular] + 8.0985e-08 holo_prot_P00724 [cytoplasm] -> D-fructose [extracellular] + D-glucose [extracellular]. sucrose hydrolyzing enxyme (No1), encoded by SUC2 [YIL162W].
- alpha-D-ribose 1-phosphate(2-) -> pmet_r_0907 in the cytoplasm. phosphopentomutase (arm), encoded by PGM1 [YKL127W] or PGM2 [YMR105C] or PRM15 [YMR278W].
- 1.292e-06 holo_prot_P33401 + pmet_r_0907 -> ribose-5-phosphate in the cytoplasm. phosphopentomutase (No1), encoded by PGM1 [YKL127W].
- ribose-5-phosphate -> pmet_r_0907_REV in the cytoplasm. phosphopentomutase (reversible) (arm), encoded by PGM1 [YKL127W] or PGM2 [YMR105C] or PRM15 [YMR278W].
- 1.292e-06 holo_prot_P33401 + pmet_r_0907_REV -> alpha-D-ribose 1-phosphate(2-) in the cytoplasm. phosphopentomutase (reversible) (No1), encoded by PGM1 [YKL127W].
- 1.292e-06 holo_prot_P37012 + pmet_r_0907_REV -> alpha-D-ribose 1-phosphate(2-) in the cytoplasm. phosphopentomutase (reversible) (No2), encoded by PGM2 [YMR105C].
- 1.6057e-06 holo_prot_Q03262 + pmet_r_0907_REV -> alpha-D-ribose 1-phosphate(2-) in the cytoplasm. phosphopentomutase (reversible) (No3), encoded by PRM15 [YMR278W].
- 1.292e-06 holo_prot_P37012 + pmet_r_0907 -> ribose-5-phosphate in the cytoplasm. phosphopentomutase (No2), encoded by PGM2 [YMR105C].
- 1.6057e-06 holo_prot_Q03262 + pmet_r_0907 -> ribose-5-phosphate in the cytoplasm. phosphopentomutase (No3), encoded by PRM15 [YMR278W].

Subsystem: Starch and sucrose metabolism